# Thiamine metabolism - Acinetobacter sp. BHS4
KEGG pathway acie00730
Organism: Acinetobacter sp. BHS4 (Prokaryotes > Bacteria > other Gammaproteobacteria > Acinetobacter)
Projected from a reference pathway through KEGG orthologs, so not all of it need apply to this organism.
Class: Metabolism > Metabolism of cofactors and vitamins

Thiamine salvage pathway, HMP/HET => TMP (module M00899, complete in this genome):
1) 5-(2-Hydroxyethyl)-4-methylthiazole => 4-Methyl-5-(2-phosphooxyethyl)thiazole. ATP + 5-(2-Hydroxyethyl)-4-methylthiazole <=> ADP + 4-Methyl-5-(2-phosphooxyethyl)thiazole (R04448, EC 2.7.1.50). Catalysed by hydroxyethylthiazole kinase: thiM (KIP84_06845).
2) New starting compound: 4-Amino-5-hydroxymethyl-2-methylpyrimidine => 4-Amino-2-methyl-5-(phosphooxymethyl)pyrimidine. ATP + 4-Amino-5-hydroxymethyl-2-methylpyrimidine <=> ADP + 4-Amino-2-methyl-5-(phosphooxymethyl)pyrimidine (R03471, EC 2.7.1.49). Catalysed by hydroxymethylpyrimidine/phosphomethylpyrimidine kinase: KIP84_14440.
3) 4-Amino-2-methyl-5-(phosphooxymethyl)pyrimidine => 4-Amino-5-hydroxymethyl-2-methylpyrimidine diphosphate. ATP + 4-Amino-2-methyl-5-(phosphooxymethyl)pyrimidine <=> ADP + 4-Amino-5-hydroxymethyl-2-methylpyrimidine diphosphate (R04509, EC 2.7.4.7). Catalysed by hydroxymethylpyrimidine/phosphomethylpyrimidine kinase: KIP84_14440.
4) 4-Amino-5-hydroxymethyl-2-methylpyrimidine diphosphate + 4-Methyl-5-(2-phosphooxyethyl)thiazole => Thiamin monophosphate. 4-Amino-5-hydroxymethyl-2-methylpyrimidine diphosphate + 4-Methyl-5-(2-phosphooxyethyl)thiazole <=> Diphosphate + Thiamin monophosphate (R03223, EC 2.5.1.3). Catalysed by thiamine-phosphate pyrophosphorylase: KIP84_05075.

Thiamine biosynthesis, prokaryotes, AIR (+ DXP/glycine) => TMP/TPP (module M00895, partly present):
1) Sulfur-carrier protein => Adenylyl-[sulfur-carrier protein]. Reaction R07459. No gene is listed for this step.
2) Adenylyl-[sulfur-carrier protein] => Thiocarboxy-[sulfur-carrier protein]. Reaction R07461. No gene is listed for this step.
3) New starting compound: Glycine => Iminoglycine. Glycine + Oxygen <=> Iminoglycine + Hydrogen peroxide (R07463, EC 1.4.3.19). Catalysed by glycine oxidase: KIP84_14035.
4) 1-Deoxy-D-xylulose 5-phosphate + Iminoglycine + Thiocarboxy-[sulfur-carrier protein] => 2-[(2R,5Z)-2-Carboxy-4-methylthiazol-5(2H)-ylidene]ethyl phosphate. 1-Deoxy-D-xylulose 5-phosphate + Iminoglycine + Thiocarboxy-[sulfur-carrier protein] <=> 2-[(2R,5Z)-2-Carboxy-4-methylthiazol-5(2H)-ylidene]ethyl phosphate + Sulfur-carrier protein + 2 H2O (R10247, EC 2.8.1.10). Catalysed by thiazole synthase: KIP84_05955.
5) 2-[(2R,5Z)-2-Carboxy-4-methylthiazol-5(2H)-ylidene]ethyl phosphate => 2-(2-Carboxy-4-methylthiazol-5-yl)ethyl phosphate. Reaction R09977. No gene is listed for this step.
6) New starting compound: Aminoimidazole ribotide => 4-Amino-2-methyl-5-(phosphooxymethyl)pyrimidine. Aminoimidazole ribotide + S-Adenosyl-L-methionine <=> 4-Amino-2-methyl-5-(phosphooxymethyl)pyrimidine + 5'-Deoxyadenosine + L-Methionine + Formate + CO (R03472, EC 4.1.99.17). Catalysed by phosphomethylpyrimidine synthase: thiC (KIP84_17335).
7) 4-Amino-2-methyl-5-(phosphooxymethyl)pyrimidine => 4-Amino-5-hydroxymethyl-2-methylpyrimidine diphosphate. Reaction R04509 (KIP84_14440), as in step 3 of module M00899.
8) 4-Amino-5-hydroxymethyl-2-methylpyrimidine diphosphate + 2-(2-Carboxy-4-methylthiazol-5-yl)ethyl phosphate => Thiamin monophosphate. 4-Amino-5-hydroxymethyl-2-methylpyrimidine diphosphate + 2-(2-Carboxy-4-methylthiazol-5-yl)ethyl phosphate <=> Thiamin monophosphate + Diphosphate + CO2 (R10712, EC 2.5.1.3). Catalysed by thiamine-phosphate pyrophosphorylase: KIP84_05075.
9) Thiamin monophosphate => Thiamin diphosphate. ATP + Thiamin monophosphate <=> ADP + Thiamin diphosphate (R00617, EC 2.7.4.16). Catalysed by thiamine-monophosphate kinase: thiL (KIP84_00455).

Further reactions:
Thiamin monophosphate => Thiamine. Thiamin monophosphate + H2O <=> Thiamine + Orthophosphate (R02135, EC 3.1.3.100). Catalysed by ribosome biogenesis GTPase / thiamine phosphate phosphatase: rsgA (KIP84_15915).
Thiamin diphosphate => Thiamin monophosphate. Thiamin diphosphate + H2O <=> Thiamin monophosphate + Orthophosphate (R00615, EC 3.6.1.-). Catalysed by ribosome biogenesis GTPase / thiamine phosphate phosphatase: rsgA.
Thiamin diphosphate => Thiamin triphosphate. Thiamin diphosphate + ADP <=> Thiamin triphosphate + AMP (R11319, EC 2.7.4.3). Catalysed by adenylate kinase: adk (KIP84_13370).
Thiamine => 4-Amino-5-hydroxymethyl-2-methylpyrimidine + 5-(2-Hydroxyethyl)-4-methylthiazole. Thiamine + H2O <=> 4-Amino-5-hydroxymethyl-2-methylpyrimidine + 5-(2-Hydroxyethyl)-4-methylthiazole + H+ (R02133, EC 3.5.99.2). Catalysed by thiaminase (transcriptional activator TenA): tenA (KIP84_00985).
4-Amino-5-aminomethyl-2-methylpyrimidine => 4-Amino-5-hydroxymethyl-2-methylpyrimidine. 4-Amino-5-aminomethyl-2-methylpyrimidine + H2O <=> 4-Amino-5-hydroxymethyl-2-methylpyrimidine + Ammonia (R09993, EC 3.5.99.2). Catalysed by thiaminase (transcriptional activator TenA): tenA.
D-Glyceraldehyde 3-phosphate + Pyruvate => 1-Deoxy-D-xylulose 5-phosphate. Pyruvate + D-Glyceraldehyde 3-phosphate <=> 1-Deoxy-D-xylulose 5-phosphate + CO2 (R05636, EC 2.2.1.7). Catalysed by 1-deoxy-D-xylulose-5-phosphate synthase: dxs (KIP84_02060).
[Enzyme]-cysteine + L-Cysteine => [Enzyme]-S-sulfanylcysteine. [Enzyme]-cysteine + L-Cysteine <=> [Enzyme]-S-sulfanylcysteine + L-Alanine (R07460, EC 2.8.1.7). Catalysed by cysteine desulfurase: KIP84_09385.

Modules complete in this genome:
Thiamine salvage pathway, HMP/HET => TMP (M00899)
